molybdenum cofactor biosynthesis

Organism: Zostera marina
Source: ZmarinaCyc enzyme list, placed on PMN pathways by enzyme name (computationally predicted pathway/genome database)

Identifier: PWY-6823
Pathway class: Molybdenum-Containing Cofactor Biosynthesis
Linked pathways: molybdopterin -> molybdenum cofactor biosynthesis
Evidence in the reference record: experimental

Summary (from the reference record of this pathway):
General Background The transition element molybdenum (Mo) has been long known as an essential micronutrient across the kingdoms of plants, animals, fungi and bacteria. However, molybdate itself is catalytically inactive and, with the exception of bacterial nitrogenase, needs to be activated through complexation by a special cofactor. There are several molybdenum cofactors, including molybdopterin (MPT), guanylyl molybdenum cofactor (MGD), cytidylyl molybdenum cofactor, or others [PMID 1587808]. The chemical nature and biosynthesis of molybdenum cofactors have been investigated in detail in bacteria [PMID 7836363, 8514783, 8514782, 1587808, 14761975] and plants [PMID 16669776, 16784786, 12147719, 16234918, 9421926]. All of the different cofactors are synthesized from molybdopterin (MPT). The variability of the molybdenum cofactors found in bacteria is achieved by the attachment of GMP, AMP, IMP, or CMP to the phosphate group of MPT. The MPT structure is conserved in all organisms and it has been demonstrated that its biosynthesis is preserved in bacteria and plants alike. It is produced from GTP via cyclic pyranopterin monophosphate (precursor Z) in two steps catalyzed by cyclic pyranopterin monophosphate synthase and molybdopterin synthase [PMID 7890743]. The small subunits of MPT synthases from different organisms (such as the bacterial MoaD protein) contain a double glycine motif at the C terminus. The free carboxylate group of the terminal glycine is activated by an accessory protein (MoeB in bacteria, MOCS3 in humans and Cnx5 in plants) to a carboxy-adenylate form, which is then sulfurylated by a sulfurase, resulting in a thiocarboxylate. Each small subunit in the complex donates the sulfur atom of the thiocarboxylate to cyclic pyranopterin monophosphate, resulting in formation of molybdopterin [PMID 11459846]. The insertion of Mo into molybdopterin, forming the biologically active prosthetic group, is catalyzed in eukaryotes by a multifunctional two-domain protein. The protein first activates molybdopterin to adenylyl-molybdopterin [PMID 15504727, 9341109, 11554796, 12590921, 10823911] and then inserts molybdate into the cofactor in a step that involves AMP cleavage [PMID 16636046, 15504727]. In a somewhat analogous manner, in Escherichia coli the MoeA protein mediates ligation of Mo to molybdopterin while the MogA protein enhances this process in an ATP-dependent manner [PMID 17198377]. The insertion of Mo coincides with the release of copper bound to the molybdopterin dithiolate sulfur [PMID 15306815] which seems to play a more stabilizing role of MPT-AMP than being actively involved in Mo insertion [PMID 16636046]. About This Pathway A difference between the prokaryotic and eukaryotic pathways occurs early in the pathway. In the bacterial pathway, the cysteine desulfurase (IscS) transfers a sulfur atom from L-cysteine directly to the small subunit of the MPT synthase, MoaD. In the eukaryotic pathway the sulfur from L-cysteine is first transferred to a cysteine desulfurylase (NFS1) [PMID 18650437], which transfers it to the sulfurylase domain of MOCS3. The latter transfers the sulfur to the small subunit of the molybdopterin synthase. Other differences between the two pathways are at the enzyme level. Some of the eukaryotic enzymes are fusion proteins with two functional domains, each catalyzing a different step in the pathway, while the bacterial proteins are single domain enzymes and catalyze only a single step.

Reaction steps:
1. S-adenosyl-L-methionine + GTP + a reduced two electron carrier => (8S)-3',8-cyclo-7,8-dihydroguanosine 5'-triphosphate + L-methionine + 5'-deoxyadenosine + an oxidized electron carrier + H+ (EC 4.1.99.22; RXN-8340)
   enzyme: GTP 3',8'-cyclase, encoded by Zosma05g21230, Zosma01g00720, Zosma07g03150
2. (8S)-3',8-cyclo-7,8-dihydroguanosine 5'-triphosphate => cyclic pyranopterin phosphate + diphosphate (EC 4.6.1.17; RXN-17809)
   enzyme: cyclic pyranopterin monophosphate synthase, encoded by Zosma01g00720
3. cyclic pyranopterin phosphate + 2 thiocarboxylated [small subunit of molybdopterin synthase] + H2O => molybdopterin + 2 small subunit of molybdopterin synthase + 3 H+ (EC 2.8.1.12; RXN-8342)
   enzyme: molybdopterin synthase, encoded by Zosma03g19140
   follows step 5
4. a small subunit of molybdopterin synthase + ATP + H+ => a carboxy-adenylated [small subunit of molybdopterin synthase] + diphosphate (EC 2.7.7.80; RXN-11361)
   enzyme: molybdopterin-synthase adenylyltransferase, encoded by Zosma05g06380, Zosma03g32950
5. a carboxy-adenylated [small subunit of molybdopterin synthase] + a [molybdopterin synthase sulfurtransferase]-S-sulfanyl-L-cysteine + a reduced two electron carrier => a thiocarboxylated [small subunit of molybdopterin synthase] + a [molybdopterin synthase sulfurtransferase]-L-cysteine + AMP + an oxidized electron carrier + H+ (EC 2.8.1.11; RXN-12473)
   enzyme: molybdopterin synthase sulfurtransferase, encoded by Zosma05g06380, Zosma03g32950
6. H+ + molybdopterin + ATP => adenylyl-molybdopterin + diphosphate (EC 2.7.7.75; RXN-8344)
   enzyme: molybdopterin adenylyltransferase, encoded by Zosma05g14950
   follows step 3
7. adenylyl-molybdopterin + molybdate + H+ => MoO2-molybdopterin cofactor + AMP + H2O (EC 2.10.1.1; RXN-8348)
   enzyme: molybdopterin molybdotransferase, encoded by Zosma05g14950, Zosma07g03140
8. L-cysteine + an [L-cysteine desulfurase]-L-cysteine <=> L-alanine + an [L-cysteine desulfurase]-S-sulfanyl-L-cysteine (EC 2.8.1.7; RXN0-308)
   no enzyme is linked to this step in the database

Genes (8): Zosma05g21230, Zosma01g00720, Zosma07g03150, Zosma03g19140, Zosma05g06380, Zosma03g32950, Zosma05g14950, Zosma07g03140
